Organism: Macaca mulatta
Source: TargetScanHuman 8.0
Method: default predictions from seed matches in 3' UTRs; a lower score predicts stronger repression; sites lie in this species' sequence aligned to the human 3' UTR, and genes are matched by the human symbol

Cumulative weighted context++ score -0.4 or lower (172):
TECPR2, ITPRID2, DCAF6, CLDN11, CDCA7L, UBE2Z, ESRP1, ASPN, NECAP1, CD69, CALN1, REXO1, KAT2B, KLHL15, FAM135A, CEP41, CPEB3, SELENOT, NEFM, NEFH, NSF, MAN2A1, EVX2, TEAD1, APPL1,
CPEB4, UGP2, FAM110C, PIAS4, ALKAL2, BCAT2, MYO1B, TMEM229A, ADAM23, TAGAP, FXR1, TMCC3, PAX9, GRIA1, PPP1R37, GRHL1, DNAJB9, LMBR1L, RAB23, KLF4, CDKN1C, WASL, KIAA1432, TGIF1, BLTP1,
ACOX1, ASPH, AIDA, USP28, PTGER4, CHST1, DNAJC4, DPY30, FAM20C, PTAR1, PCOLCE2, RGS17, BSDC1, RRN3, GRAMD2B, OTUD3, HAND1, NKX2-3, ANKIB1, MOAP1, LOC696638, ARRDC3, DUSP5, JOSD1, TOB1,
ITGA5, GNAQ, BTG2, RPL15, RNF141, PLEKHA1, CHCHD10, MORC3, ITGAV, KALRN, GPR180, SLC17A6, GPR137C, SRPRA, FBXW7, TEF, FZD10, TACC2, PPCS, AARS1, ERGIC2, DUS2, CIC, ZNF287, RHPN2,
SMAD6, TMEM143, EFR3A, FHL2, PKDCC, CCNC, HERPUD2, DUSP10, G3BP2, ATXN3, KLHL14, TCF21, MPP1, CPEB2, BTLA, SLC12A5, FMR1, SOX4, ADRB1, CBLN4, ACTC1, RNF4, SPRYD4, UBE2W, NKX2-4,
SLC25A51, FNIP1, HIPK3, LATS2, LURAP1L, MIA3, RSBN1, RNF38, ISCA1, KLF2, TWF1, RGS3, USP45, SNN, TAFA1, HAND2, NUP43, LEPREL2, SOCS5, C3H21orf91, ZFYVE21, TMF1, REV3L, RBM47, KIAA1279,
DKK3, TENT4A, CNIH1, MAP2K4, DSCAML1, EIF4G2, GLRA1, UBXN4, CAMK2A, NOVA1, ARMC1, CHST7, B3GALT2, SERTAD3, TMEM125, NFIA, FOXN2, GOLGA4, IDH1, LHFPL2, CNEP1R1, EN2

Score from -0.4 to -0.2 (339):
AC068987.1, ADAM10, ADAM19, ADAMTS9, ADAMTSL3, ADGRB3, ADM, AFF1, AGO3, ANKRD44, ANO4, ANO8, ANP32E, AP1AR, AP5M1, ARF1, ARHGAP29, ARHGEF10, ARHGEF17, ARID1B, ARPC2, ARRDC4, ASB7, ASXL2, ATMIN,
AURKA, AVL9, BAZ2B, BCL11B, BCL2L11, BRMS1L, BSN, C11orf24, C16orf52, C2CD4C, C2orf69, C6H5orf24, CACNA1I, CADM2, CASD1, CASK, CCDC186, CCNE2, CCNJL, CD2AP, CDC27, CDC42, CDC42EP2, CDK5R1, CELF2,
CHGA, CHMP7, CHRM2, CLGN, CLK3, CNNM4, CNTN1, COL19A1, COL1A2, COL27A1, CREB1, CSMD3, CXXC4, CXXC5, DAB2IP, DACT1, DDHD2, DDIT4, DENND4B, DMP1, DNAAF9, DNAJB12, DNAJC27, DOCK5, DOCK9,
DPP10, DRGX, DSC2, DSTYK, DTX2, E2F3, EBAG9, EDEM1, EIF1, EIF5A2, ELOVL4, EOMES, EPB41L4A, EPB41L4A-AS2, ERC2, ESYT2, EVI5, EXOC5, FAM110B, FAM133B, FAR1, FASLG, FBXL17, FCHO2, FGB,
FHIP1B, FHL3, FKBP14, FMN2, FNBP4, FNDC3B, FNIP2, FOSL2, FOXG1, FOXP2, FRY, GAA, GABRA3, GALNT7, GAP43, GATA2, GATA6, GDF11, GFPT2, GIT2, GJA3, GLYR1, GNS, GOLGA1, GOLGA3,
GPM6A, GPR173, GRAMD1B, GRK5, H3F3B, HAPLN1, HAS2, HAS3, HDIP1, HIVEP1, HMX3, HOXC12, HOXC4, HOXC8, HOXD11, HYCC2, IBTK, IKZF4, ING2, ING5, INSL5, IQGAP2, IRS2, ITGA6, ITGA8,
ITPR1, JMY, KBTBD8, KCNK10, KCNN3, KIF5B, KLF6, KLHDC10, KLHL29, KLHL3, KLHL31, KMT5B, KPNA5, LBX1, LCOR, LDLRAD4, LIN54, LMO2, LMTK1, LOC715795, LONRF3, LPP, LRCH1, LRP1B, LYST,
MACIR, MAFK, MARCHF4, MARK1, MBD2, MCOLN2, MEF2D, MIER3, MMD, MRS2, MTDH, MTF1, MTHFD2, MTMR9, MYCBP2, MYLIP, MYO10, NCKAP5, NETO1, NEURL1B, NF2, NFIB, NFIX, NHLH2, NKPD1,
NPC1, NPNT, NPTN, NR4A3, NRF1, NSG1, NSMAF, NSMF, OSBPL5, OSER1, PAFAH1B1, PALLD, PAX3, PCDH11Y, PCDH20, PCGF3, PCMTD1, PDE10A, PDE8A, PDHB, PDXDC1, PDZD2, PEAK1, PER2, PHLPP2,
PHTF2, PIK3AP1, PIK3CB, PIK3R3, PIKFYVE, PLPP3, PMEPA1, POFUT4, POLK, PPP1R12A, PPP1R12C, PPP1R3D, PRDM13, PRKAR1B, PRKAR2B, PTEN, PTF1A, PTPRD, PTPRJ, PTPRK, PWWP2A, RABGAP1L, RAD21, RAP1A, RASSF3,
RBFOX2, RGL1, RNF166, RNF180, ROBO2, RPS6KA4, RRBP1, S100A2, SATB2, SCN8A, SDC2, SEC31B, SEMA3A, SERTAD2, SESN3, SETD7, SFMBT2, SGPP1, SH3D19, SIK1, SIRPA, SKI, SKOR1, SLC24A3, SLC25A32,
SLC2A3, SLC32A1, SLC37A3, SLC38A2, SLC39A6, SLC41A1, SLC4A10, SLC6A1, SLC9A1, SLC9A2, SLX4, SMAD7, SMIM14, SNX25, SOBP, SOSTDC1, SPHK2, SSBP3, ST6GAL2, STARD13, STK39, STRN, SUN1, SYNDIG1, SYNJ1,
SYT1, TBC1D8, TBX20, TCF4, TENT5A, TFAP2E, TMCC1, TMED5, TMEM200B, TMEM255A, TMEM87A, TOB2, TPBGL, TRAF3, TRAK2, TSC1, TTC28, TULP4, TWIST1, UBASH3B, USP44, UVRAG, VPS54, VWA5B2, WRNIP1,
WWP2, XPR1, XYLT2, YIPF4, YWHAZ, ZBTB40, ZBTB46, ZC2HC1A, ZCCHC2, ZDHHC5, ZEB2, ZFC3H1, ZFPM2, ZNF804A

Score weaker than -0.2, or not scored (508):
ABHD13, ABI2, ABL2, AC010327.2, AC012123.1, ACAN, ACTR3, ADAMTSL1, ADGRA2, ADO, AFF3, AFF4, AGGF1, AHCYL1, AIFM2, AKAP10, ALDH1A2, ALPK3, ALX4, ANGPTL2, ANK3, ANKRD13C, AQP2, ARFGEF1, ARFGEF2,
ARID5B, ARL5B, ASTN1, ATG14, ATL3, ATOSA, ATP2A2, ATP2B4, ATP6V1B2, ATP7A, ATP8B1, ATRX, ATXN1, ATXN1L, ATXN7, AXL, AZIN1, BACH1, BAK1, BAZ2A, BCL2L14, BCL9, BICRAL, BLOC1S5, BMP2K,
BMP7, BMPR1A, BMPR2, C14H11orf87, C18orf25, C20orf112, C4H6orf62, C8orf44-SGK3, CACNA1C, CACNA1H, CACNA2D1, CALM3, CAND1, CBFA2T3, CCDC71L, CCN3, CCNJ, CCNL2, CCSER2, CCT6A, CDC42BPA, CDH19, CDK16, CEBPA, CEND1,
CENPF, CENPP, CEP350, CERK, CFL2, CHD9, CHST11, CHSY3, CILK1, CLCF1, CLEC16A, CLIP4, CNOT2, CNST, CNTN4, COG1, COL5A1, COPS2, CPEB1, CPLX1, CPLX2, CRACD, CREB3L2, CRTAM, CSMD1,
CTNNBIP1, CUL3, DAAM1, DAG1, DBT, DCAF10, DCAF8, DCC, DCLK2, DCP1A, DCP2, DCX, DDI2, DDX3X, DENND4C, DESI1, DIRAS1, DLG5, DLGAP2, DMXL1, DNMT3A, DOCK1, DOCK4, DOK5, DPP8,
DUSP6, DYRK2, EFR3B, EGR2, EIF5B, ELFN2, ELK4, ELOA, ELOVL6, ENTPD4, ENTPD5, EPC2, EPG5, EPHA8, EPS8, ERBB2IP, ESRRG, EZH2, FAM117B, FAM76B, FAM81A, FARP1, FBN1, FBN2, FBXO21,
FBXO28, FBXO32, FBXO33, FBXO41, FHIP2A, FKBP1A, FOXN3, FOXP1, FREM2, FRS2, FRYL, FST, FSTL1, FUBP1, GAN, GAS2L3, GATAD2B, GCLM, GID4, GIGYF2, GLCE, GOLGA7, GPATCH8, GPC6, GPR158,
GPRC5A, GRAMD4, GREB1L, GRID2, GRM2, HECW1, HECW2, HEG1, HERC2, HERC3, HHIP, HIPK1, HMGA2, HNF1B, HNRNPA0, HNRNPU, HOXA3, HOXB8, HOXD10, HSPE1-MOB4, IBSP, IGFBP7, IKZF2, IMPA2, INAFM1,
INSIG1, INSYN2A, INSYN2B, ITPRIPL2, JADE2, JARID2, JPH2, KAT7, KCNA1, KCNC4, KCND2, KCNH1, KCNJ3, KCNK3, KCTD8, KDM2A, KIAA1549L, KIF1B, KIF2A, KIF3B, KLF3, KLHL11, KLHL18, KMT2E, KRT1,
LGALSL, LIN28A, LOC709083, LOC714226, LRATD1, LRRC1, LRRC20, LRRC4, LRRC8B, LRRFIP2, LUZP1, MAP1B, MAP4K2, MAPK8, MARCHF3, MARCHF8, MAT2B, MBNL3, MBOAT2, MED29, METAP1, MFHAS1, MGLL, MITF, MMP16,
MOB4, MRPS25, MS4A2, MSRB3, MTF2, MYH9, MYO18A, MYO5A, MYT1L, N4BP2, NAA15, NACC2, NAV3, NBEAL1, NCOA1, NCOA3, NEDD4L, NEGR1, NEO1, NF1, NFATC2IP, NFE2L1, NFIC, NFYB, NIPAL1,
NIPBL, NLK, NOL7, NOMO2, NOTCH1, NOVA2, NPAS3, NRAS, NRG1, NRK, NRP1, NSD3, NSUN3, NUCKS1, NUDCD3, NUFIP2, NUTF2, OSBPL8, OTUD4, OXSR1, PAIP1, PALM2AKAP2, PANK3, PAPOLA, PAX5,
PAXBP1, PCDH1, PCDH10, PCDH11X, PCDH7, PDCD6IP, PDE3B, PDP2, PDS5A, PDS5B, PDZD8, PEX3, PHF3, PHLDA1, PHLDB2, PIK3CA, PIP4K2C, PIP5K1C, PITPNA, PITPNC1, PITPNM2, PLD1, PLEKHA6, PLEKHG3, PLEKHM1,
PLXDC2, PNISR, PPARGC1B, PPIP5K2, PPM1H, PPP1R9A, PPP6C, PRC1, PRDM15, PRDM16, PRKAA2, PRKAB2, PRKCE, PROX1, PRRC2B, PRSS12, PSMD14, PTPRG, PURG, PVRL1, QKI, QSER1, RAB14, RAB3C, RAB8B,
RAD51D, RAG1, RANBP9, RAP1B, RASAL2, RASSF2, RBFOX1, RBL2, RBM27, RBPJ, RBPMS2, REST, RFX3, RFX7, RIMS2, RNF11, RNF150, RNF157, RNF44, ROBO1, RORA, RP1-170O19.20, RP11-1055B8.7, RP11-766F14.2, RP11-770J1.4,
RPS6KB1, RUNX1T1, RYR3, S1PR1, SAR1B, SBK1, SBNO1, SCUBE3, SDC3, SEL1L3, SEMA6D, SESTD1, SETD1B, SETD5, SFXN1, SGCD, SGK3, SH3PXD2A, SHOC2, SIK2, SIM2, SLC12A2, SLC16A10, SLC1A1, SLC24A4,
SLC25A16, SLC25A36, SLC30A10, SLC30A7, SLC44A1, SLC45A3, SLC4A8, SLC7A11, SLC8A1, SLC9A7, SMARCA5, SMG1, SMURF1, SNAI1, SNAP91, SNX13, SNX2, SNX30, SORCS3, SORL1, SOX11, SP1, SP4, SPOCK2, SPTBN4,
SREK1IP1, SRPK2, SSBP2, STAG2, STAU2, STRN3, STX17, STX7, STYX, SYT2, TAF1, TBC1D12, TBC1D19, TBC1D30, TBL1XR1, TBX3, TCHP, TENT4B, TET2, TEX2, TFAP2A, TFDP2, TGFB2, TMEM184B, TMEM50B,
TNPO1, TNRC6B, TOR1AIP2, TPCN1, TRAM2, TRIM33, TRIM36, TRIO, TRIP12, TRPC4, TRPM3, TSSK6, TTBK2, TTC14, TTC9, TTLL7, TTPAL, TUB, UBE2G1, UBR1, UNC79, UPF2, USF2, USP31, USP36,
VCL, VPS13B, VPS4B, WDFY3, WDR37, WDR81, WWC1, XKR7, XRN1, ZBTB10, ZBTB18, ZBTB20, ZBTB34, ZDHHC21, ZDHHC23, ZDHHC3, ZFHX3, ZFHX4, ZFP91, ZNF148, ZNF385B, ZNF385D, ZNF451, ZNF469, ZNF496,
ZNF512B, ZNF521, ZNF532, ZNF597, ZNF652, ZNF654, ZNF804B, ZNF827

microRNA family: miR-25/32-5p/92-3p/363-3p/367 (seed AUUGCAC)
Members: mml-miR-25 CAUUGCACUUGUCUCGGUCUGA; mml-miR-32-5p UAUUGCACAUUACUAAGUUGC; mml-miR-363-3p AAUUGCACGGUAUCCAUCUGUA; mml-miR-367 AAUUGCACUUUAGCAAUGGUGA; mml-miR-92a-3p UAUUGCACUUGUCCCGGCCUGU; mml-miR-92b-3p UAUUGCACUCGUCCCGGCCUCC
